Vancomycin resistance - Streptococcus macedonicus
KEGG pathway smn01502
Organism: Streptococcus macedonicus (Prokaryotes > Bacteria > Bacilli > Streptococcus)
Projected from a reference pathway through KEGG orthologs, so not all of it need apply to this organism.
Class: Human Diseases > Drug resistance: antimicrobial

[Genes]
  ddl (SMA_0611): D-alanine--D-alanine ligase [K01921; EC 6.3.2.4]
  alr (SMA_1798): Alanine racemase [K01775; EC 5.1.1.1]
  murF (SMA_0613): UDP-N-acetylmuramoylalanyl-D-glutamyl-2,6-diaminopimelate--D-alanyl-D-alanine ligase [K01929; EC 6.3.2.10]
  mraY (SMA_0432): Phospho-N-acetylmuramoyl-pentapeptide-transferase [K01000; EC 2.7.8.13]
  murG (SMA_0559): UDP-N-acetylglucosamine--N-acetylmuramyl-(pentapeptide) pyrophosphoryl-undecaprenol N-acetylglucosamine transferase [K02563; EC 2.4.1.227]
  vanYB (SMA_0279): D-alanyl-D-alanine carboxypeptidase [K07260; EC 3.4.17.14]
